Organism: Marine Group I thaumarchaeote SCGC RSA3. Proteins placed by automatic annotation (unreviewed entries).

Sub-pathway: D-glyceraldehyde 3-phosphate and beta-D-fructose 6-phosphate from D-ribose 5-phosphate and D-xylulose 5-phosphate (non-oxidative stage)
Step 2 of 3: transaldolase (EC 2.2.1.2). Genes: tal (SCCGRSA3_00575, A0A087RZW1)
  D-sedoheptulose 7-phosphate + D-glyceraldehyde 3-phosphate = D-erythrose 4-phosphate + beta-D-fructose 6-phosphate [RHEA:17053]

Pathway: pentose phosphate pathway (carbohydrate degradation) in Marine Group I thaumarchaeote SCGC RSA3.
